Organism: Roseiflexus RS-1, genome GCF_000016665.1 (Chloroflexota); 4 of 7 orthologous groups of one pathway present.

- NrdD, Anaerobic ribonucleoside-triphosphate reductase (COG1328; EC 1.1.98.6): ROSERS_RS23515 (WP_011959245.1, 768 aa)
  a ribonucleoside 5'-triphosphate + formate + H(+) = a 2'-deoxyribonucleoside 5'-triphosphate + CO2 + H2O
- Dcd, dCTP deaminase (COG0717; EC 3.5.4.13): ROSERS_RS21675 (WP_041334294.1, 184 aa)
  dCTP + H2O + H(+) = dUTP + NH4(+)
- ThyX, Thymidylate synthase, FAD-dependent (COG1351; EC 2.1.1.148): ROSERS_RS04800 (WP_011955688.1, 553 aa)
  dUMP + (6R)-5,10-methylene-5,6,7,8-tetrahydrofolate + NADPH + H(+) = dTMP + (6S)-5,6,7,8-tetrahydrofolate + NADP(+)
- Tmk, Thymidylate kinase (COG0125; EC 2.7.4.9): ROSERS_RS16645 (WP_011957937.1, 226 aa)
  dTMP + ATP = dTDP + ADP
Not found in this genome: Dut (COG0756), Dut2 (COG4508), ThyA (COG0207)

Pathway or system: Thymidylate biosynthesis.
